MapMan bin: Lipid metabolism > lipid degradation > fatty acid degradation > glyoxylate cycle > acetate-malate shunt
Species: Brassica oleracea
Database: MapMan bin assignment (PLAZA 5.0)
Identifier: 5.7.3.6.6
Parent bin: Lipid metabolism > lipid degradation > fatty acid degradation > glyoxylate cycle
Child terms with annotated genes: Lipid metabolism > lipid degradation > fatty acid degradation > glyoxylate cycle > acetate-malate shunt > peroxisomal acetyl-CoA synthetase (ACN/BZU) (1)

Lipid metabolism > lipid degradation > fatty acid degradation > glyoxylate cycle > acetate-malate shunt > peroxisomal acetyl-CoA synthetase (ACN/BZU) (1):
BolC5t33697H
